Biosynthesis of vancomycin group antibiotics - Streptomyces albidoflavus
KEGG pathway salb01055
Organism: Streptomyces albidoflavus (Prokaryotes > Bacteria > Actinomycetota > Streptomyces)
Projected from a reference pathway through KEGG orthologs, so not all of it need apply to this organism.
Class: Metabolism > Metabolism of terpenoids and polyketides

## Reactions
dTDP-glucose => dTDP-4-oxo-6-deoxy-D-glucose. dTDP-glucose <=> dTDP-4-oxo-6-deoxy-D-glucose + H2O (R06513, EC 4.2.1.46). Catalysed by dTDP-glucose 4,6-dehydratase: XNR_0594.
dTDP-4-oxo-6-deoxy-D-glucose => dTDP-3,4-dioxo-2,6-dideoxy-D-glucose. dTDP-4-oxo-6-deoxy-D-glucose <=> dTDP-3,4-dioxo-2,6-dideoxy-D-glucose + H2O (R05518, EC 4.2.1.159). Catalysed by dTDP-4-dehydro-6-deoxy-alpha-D-glucopyranose 2,3-dehydratase: XNR_0600.
dTDP-3-amino-2,3,6-trideoxy-C-methyl-D-erythro-hexopyranos-4-ulose <=> dTDP-L-4-oxovancosamine (R06628, EC 5.1.3.-). Catalysed by 5-epimerase: XNR_0573.
